Myo-inositol biosynthesis in Aureobasidium pullulans EXF-150

Class: Polyol metabolism. Proteins placed by automatic annotation (unreviewed entries).

Sub-pathway: myo-inositol from D-glucose 6-phosphate
Step 1 of 2: inositol-3-phosphate synthase (EC 5.5.1.4). Genes: M438DRAFT_402905 (A0A074XZU1)
  D-glucose 6-phosphate = 1D-myo-inositol 3-phosphate [RHEA:10716]
Step 2 of 2: inositol-phosphate phosphatase (EC 3.1.3.25). Genes: M438DRAFT_354564 (A0A074XU40), M438DRAFT_315945 (A0A074XVB7)
  a myo-inositol phosphate + H2O = myo-inositol + phosphate [RHEA:24056]
